Glycolysis in Leptospirillum ferriphilum YSK

Class: Carbohydrate degradation. Proteins placed by automatic annotation (unreviewed entries).

Sub-pathway: D-glyceraldehyde 3-phosphate and glycerone phosphate from D-glucose
Step 2 of 4: glucose-6-phosphate isomerase (EC 5.3.1.9). Genes: pgi (Y981_04405, A0A059XP33)
  alpha-D-glucose 6-phosphate = beta-D-fructose 6-phosphate [RHEA:11816]

Sub-pathway: D-glyceraldehyde 3-phosphate from glycerone phosphate
Step 1 of 1: triose-phosphate isomerase (EC 5.3.1.1). Genes: Y981_00455 (A0A059XSS4)
  D-glyceraldehyde 3-phosphate = dihydroxyacetone phosphate [RHEA:18585]

Sub-pathway: pyruvate from D-glyceraldehyde 3-phosphate
Step 2 of 5: phosphoglycerate kinase (EC 2.7.2.3). Genes: pgk (Y981_00450, A0A059XX97)
  (2R)-3-phosphoglycerate + ATP = (2R)-3-phospho-glyceroyl phosphate + ADP [RHEA:14801]
Step 3 of 5: phosphoglycerate mutase (2,3-diphosphoglycerate-dependent) (EC 5.4.2.11); phosphoglycerate mutase (2,3-diphosphoglycerate-independent) (EC 5.4.2.12). Genes: gpmA (Y981_11415, A0A059Y0X1)
  (2R)-2-phosphoglycerate = (2R)-3-phosphoglycerate [RHEA:15901]
Step 4 of 5: phosphopyruvate hydratase (EC 4.2.1.11). Genes: eno (Y981_10545, A0A059Y0M9)
  (2R)-2-phosphoglycerate = phosphoenolpyruvate + H2O [RHEA:10164]
